# Anp32a
Organism: Mus musculus (translated from human by orthology)
Evidence: text mining, prediction, high-throughput screens or automatic expansion of pathway diagrams; not curated as such by hand
Identifier: O35381
Protein name: Acidic leucine-rich nuclear phosphoprotein 32 family member A

Text-mined or predicted regulation:
1. Esr1 (Estrogen receptor) induces transcription of Anp32a [ExTRI, PAZAR, DoRothEA confidence D; PMID 15308690]
2. Lhx3 (LIM/homeobox protein Lhx3) induces transcription of Anp32a [ExTRI; PMID 23861948]
3. Spi1 (Transcription factor PU.1) induces transcription of Anp32a [ExTRI, PAZAR, DoRothEA confidence D; PMID 15136563]
4. Transcription factors without a cited paper, each regulates transcription of Anp32a: Arid2, Foxp2, Hbp1, Hmgn3, Kdm5b, Kmt2a, Maz, Mxi1, Myc, Rara, Smad5, Tbp, Tcf7l2, Tgif2, Yy1, Zeb1, Znf207, Znf740 [ReMap, DoRothEA confidence D]; Cebpa, Egr1, Ets1, Foxa1, Gata2, Gata3, Hnf4a, Mitf, Prdm14, Stat1, Tal1, Tfap2c, Vdr, Znf263 [PAZAR, DoRothEA confidence D]; Ctcf [ARACNe-GTEx, PAZAR, DoRothEA confidence D]; Fos [ENCODE-proximal, PAZAR, DoRothEA confidence D]; Nfyb [ENCODE-proximal]; Tcf3 [ARACNe-GTEx, JASPAR, ReMap, DoRothEA confidence B]